Organism: Encephalitozoon romaleae SJ-2008. Proteins placed by automatic annotation (unreviewed entries).

Member: dolichyl-phosphate-mannose--protein mannosyltransferase (EC 2.4.1.109). Genes: EROM_021210 (I6ZSL4)
  a di-trans,poly-cis-dolichyl beta-D-mannosyl phosphate + L-seryl-[protein] = 3-O-(alpha-D-mannosyl)-L-seryl-[protein] + a di-trans,poly-cis-dolichyl phosphate + H(+) [RHEA:17377]
  a di-trans,poly-cis-dolichyl beta-D-mannosyl phosphate + L-threonyl-[protein] = 3-O-(alpha-D-mannosyl)-L-threonyl-[protein] + a di-trans,poly-cis-dolichyl phosphate + H(+) [RHEA:53396]
Member: dolichyl-phosphate beta-D-mannosyltransferase (EC 2.4.1.83). Genes: EROM_041040 (I6ZTA9)
  a di-trans,poly-cis-dolichyl phosphate + GDP-alpha-D-mannose = a di-trans,poly-cis-dolichyl beta-D-mannosyl phosphate + GDP [RHEA:21184]

Pathway: protein glycosylation (protein modification) in Encephalitozoon romaleae SJ-2008.
